MapMan bin: Protein homeostasis > ubiquitin-proteasome system > ubiquitin-fold protein conjugation > ubiquitin conjugation (ubiquitylation) > ubiquitin-ligase E3 activities > RING-domain E3 ligase activities > RING-H2-class ligase activities > BTL-subclass ligase
Species: Musa acuminata
Database: MapMan bin assignment (PLAZA 5.0)
Identifier: 19.2.2.1.4.3.3.2
Parent bin: Protein homeostasis > ubiquitin-proteasome system > ubiquitin-fold protein conjugation > ubiquitin conjugation (ubiquitylation) > ubiquitin-ligase E3 activities > RING-domain E3 ligase activities > RING-H2-class ligase activities

Genes assigned to this bin (25):
Ma07_g14970, Ma02_g05740, Ma07_g19660, Ma09_g04990, Ma06_g24290, Ma10_g13850, Ma11_g01690, Ma05_g21750, Ma05_g07430, Ma08_g09690, Ma08_g17050, Ma00_g02150, Ma06_g10170, Ma06_g00900, Ma02_g20960, Ma10_g22570, Ma05_g06840, Ma11_g05580, Ma03_g18740, Ma11_g18360, Ma01_g08600, Ma05_g07420, Ma10_g04960, Ma10_g02280, Ma08_g21570
